A KEGG organism pathway
Organism: Candidatus Blochmanniella camponoti (Prokaryotes > Bacteria > Enterobacteria > Blochmanniella)
The steps and any description are KEGG's general ones. This genome's genes are matched to them by orthology.

Reaction sequence 1 (genes listed for only part of it)
1) Ammonia => L-Glutamine. ATP + L-Glutamate + Ammonia <=> ADP + Orthophosphate + L-Glutamine (R00253, EC 6.3.1.2). Catalysed by glutamine synthetase: glnA (M9394_01510).
2) L-Glutamine => Carbamoyl phosphate. 2 ATP + L-Glutamine + HCO3- + H2O <=> 2 ADP + Orthophosphate + L-Glutamate + Carbamoyl phosphate (R00575, EC 6.3.5.5). Catalysed by carbamoyl-phosphate synthase large subunit: carB (M9394_02220); carbamoyl-phosphate synthase small subunit: carA (M9394_02215).
3) Carbamoyl phosphate => L-Citrulline. Carbamoyl phosphate + L-Ornithine <=> Orthophosphate + L-Citrulline (R01398, EC 2.1.3.3). Catalysed by ornithine carbamoyltransferase: argF (M9394_01745).
4) L-Citrulline => N-(L-Arginino)succinate. Reaction R01954. No gene is listed for this step.
5) N-(L-Arginino)succinate => L-Arginine. Reaction R01086. No gene is listed for this step.
6) L-Arginine => CO2 + Ammonia. Reaction R13308. No gene is listed for this step.

Further reactions
  L-Glutamine => Ammonia. L-Glutamine + H2O <=> L-Glutamate + Ammonia (R00256, EC 6.3.5.5). Catalysed by carbamoyl-phosphate synthase large subunit: carB; carbamoyl-phosphate synthase small subunit: carA.
  Urea => Ammonia + HCO3-. Urea + 2 H2O <=> HCO3- + 2 Ammonia (R13420, EC 3.5.1.5). Catalysed by urease subunit alpha: ureC (M9394_00990).

Name of this pathway: Arginine biosynthesis - Candidatus Blochmanniella camponoti
KEGG pathway bhb00220
Class: Metabolism > Amino acid metabolism
